One subsystem of EMBL GEMs Streptomyces glaucescens GLA O, a genome-scale metabolic model of Streptomyces glaucescens GLA O: 4 reactions and 3 genes.
The model file names no subsystems; reactions are grouped by the subsystem or pathway that their identifiers have in BiGG, VMH, KEGG or MetaCyc, so a group may be only a fragment of its pathway.

reaction | equation | compartment | EC | gene rule | PMID
3-hydroxyacyl-CoA dehydratase (3-hydroxyisobutyryl-CoA) (mitochondria) | H2O + 2-Methylprop-2-enoyl-CoA -> (S)-3-Hydroxyisobutyryl-CoA | cytosol | 4.2.1.17 | - | -
2 Methylprop 2 enoyl CoA  2 Methylbut 2 enoyl CoA | H2O + Trans-2-Methylbut-2-enoyl-CoA <-> (S)-3-Hydroxy-2-methylbutyryl-CoA | cytosol | 4.2.1.17 | WP_043499640.1 or WP_043503638.1 | -
3 hydroxyacyl CoA dehydrogenase  2 Methylacetoacetyl CoA | NAD+ + (S)-3-Hydroxy-2-methylbutyryl-CoA <-> H+ + NADH + 2-Methyl-3-acetoacetyl-CoA | cytosol | 1.1.1.35 | - | -
2-Methylacetyl-CoA thiolase | CoA + 2-Methyl-3-acetoacetyl-CoA -> Acetyl-CoA + Propanoyl-CoA | cytosol | 2.3.1.9 | WP_043501475.1 | -

Subsystem: Valine, leucine and isoleucine degradation